Target: Thpo
Organism: Mus musculus (translated from human by orthology)
Evidence: text mining, prediction, high-throughput screens or automatic expansion of pathway diagrams; not curated as such by hand
Identifier: A0A338P6S5

Text-mined or predicted regulation:
1. Hif1a (Hypoxia-inducible factor 1-alpha) induces transcription of Thpo [ExTRI; PMID 18473128]
2. Irf2 (Interferon regulatory factor 2) induces transcription of Thpo [ExTRI; PMID 14505489]
3. Jun (Transcription factor Jun) induces transcription of Thpo [ExTRI; PMID 9760243]
4. Myc (Myc proto-oncogene protein) induces transcription of Thpo [ExTRI; PMID 8601634]
5. Spi1 (Transcription factor PU.1) induces transcription of Thpo [GEREDB; PMID 9305885]
6. Transcription factors without a cited paper, each regulates transcription of Thpo: Ar, Creb1, Egr1, Pax8, Rara, Rarb, Rarg [RegNetwork, TRED, DoRothEA confidence D]; Ehf, Tgif2 [ReMap, DoRothEA confidence D]; Hnf4a [PAZAR, DoRothEA confidence D]; Stat1 [ENCODE-proximal, PAZAR, DoRothEA confidence D]